Phospholipid metabolism in Veillonella seminalis ACS-216-V-Col6b

Class: Lipid metabolism. Proteins placed by automatic annotation (unreviewed entries).

Member: acyl phosphate:glycerol-3-phosphate acyltransferase (EC 2.3.1.275). Genes: plsY (HMPREF9282_01935, K9DFQ1)
  an acyl phosphate + sn-glycerol 3-phosphate = a 1-acyl-sn-glycero-3-phosphate + phosphate [RHEA:34075]
Member: phosphate acyltransferase (EC 2.3.1.274). Genes: plsX (HMPREF9282_00080, K9DKG4)
  a fatty acyl-[ACP] + phosphate = an acyl phosphate + holo-[ACP] [RHEA:42292]
